Type V secretion system in Immundisolibacter cernigliae TR3.2

Genome GCF_001697225.1 (Gammaproteobacteria); 2 of 4 orthologous groups present.

- FhaC, Two-partner (type Vb) secretion system  protein, HlyB/FhaC/ShlB/HecB family (COG2831): PG2T_RS13930 (WP_068808430.1, 520 aa)
- TamB, Autotransporter translocation and assembly protein TamB (COG2911): PG2T_RS06290 (WP_236953329.1, 584 aa)
Not found in this genome: Hia (COG5295), EstA (COG5571)
